Pentose phosphate pathway in Aequorivita soesokkakensis

Class: Carbohydrate degradation. Proteins placed by automatic annotation (unreviewed entries).

Sub-pathway: D-glyceraldehyde 3-phosphate and beta-D-fructose 6-phosphate from D-ribose 5-phosphate and D-xylulose 5-phosphate (non-oxidative stage)
Step 2 of 3: transaldolase (EC 2.2.1.2). Genes: tal (A7A78_02455, A0A1A9LHT9)
  D-sedoheptulose 7-phosphate + D-glyceraldehyde 3-phosphate = D-erythrose 4-phosphate + beta-D-fructose 6-phosphate [RHEA:17053]
